sucrose degradation II (sucrose synthase)

Organism: Musa balbisiana
Source: MbalbisianaCyc enzyme list, placed on PMN pathways by enzyme name (computationally predicted pathway/genome database)

Identifier: PWY-3801
Pathway class: Sucrose Degradation
Linked pathways: β-D-fructofuranose 6-phosphate -> glycolysis II (from fructose 6-phosphate)
Expected taxonomic range: Cyanobacteriota; Viridiplantae
Evidence in the reference record: experimental

Summary (from the reference record of this pathway):
Oxygen deprivation is a primary stress in plants subjected to flooding. Under low oxygen tensions, plants modify several aspects of their metabolism, in particular by shifting from respiratory to fermentative energy production. Increased activity of the ethanol fermentation pathway from pyruvate allows reoxidation of NADH produced in glycolysis, thus enabling the plant to generate ATP independent of oxidative phosphorylation [PMID 11787018]. Anaerobic treatment of maize seedling was shown to drastically alter the profile of total protein synthesis. In an anaerobic environment 20 proteins, which account for more than 70% of the total translation, are selectively synthesized [PMID 7418006]. Most of the anaerobic proteins identified were found to be enzymes of glycolysis or sugar-phosphate metabolism: sucrose synthase, aldolase, pyruvate decarboxylase, enolase, glucose-6-phosphate isomerase, glyceraldehyde-3-phosphate dehydrogenase, alcohol dehydrogenase [PMID 12509333]. Under anaerobic conditions, sucrose is mobilized from several other pathways to enter glycolysis via its conversion to glucose and fructose. Whereas in an aerobic environment the end-product of glycolysis: pyruvate, is metabolized into acetyl-CoA and carbon dioxide, under anaerobic conditions, pyruvate is metabolized to form either lactate or ethanol. Evidence suggests that the reduction of pyruvate to lactate by lactate dehydrogenase is a minor pathway. Indeed, the lowering of pH concomitant to lactate accumulation is likely to switch off lactate production whilst activating pyruvate decarboxylase involved in the conversion of pyruvate to acetaldehyde, in turn metabolized to ethanol by alcohol dehydrogenase.

Reactions in order:
1. sucrose + UDP + H+ => UDP-α-D-glucose + β-D-fructofuranose (EC 2.4.1.13; SUCROSE-SYNTHASE-RXN)
   enzyme: sucrose synthase, encoded by ITC1587_BCHR9_G27413, ITC1587_BCHR2_G05041, ITC1587_BCHR10_G30544, ITC1587_BCHR3_G05330, ITC1587_BCHR6_G15573, ITC1587_BCHR6_G15749, ITC1587_BCHR3_G05902, ITC1587_BCHR3_G06540, ITC1587_BCHR7_G20794, ITC1587_BCHR8_G24007
2. UDP-α-D-glucose + diphosphate <=> α-D-glucopyranose 1-phosphate + UTP + H+ (EC 2.7.7.64, 2.7.7.9; GLUC1PURIDYLTRANS-RXN)
   no enzyme is linked to this step in the database
3. α-D-glucopyranose 1-phosphate <=> D-glucopyranose 6-phosphate (EC 5.4.2.2; PHOSPHOGLUCMUT-RXN)
   enzyme: phosphoglucomutase, encoded by ITC1587_BCHR2_G03705, ITC1587_BCHR10_G29937, ITC1587_BCHR11_G31733, ITC1587_BCHR8_G23675, ITC1587_BCHR8_G24756
4. α-D-glucose 6-phosphate <=> β-D-fructofuranose 6-phosphate (EC 5.3.1.9; PGLUCISOM-RXN)
   enzyme: glucose-6-phosphate isomerase, encoded by ITC1587_BCHR9_G26327, ITC1587_BCHR10_G31090, ITC1587_BCHR10_G31416, ITC1587_BCHR7_G19285
5. β-D-fructofuranose + ATP => H+ + β-D-fructofuranose 6-phosphate + ADP (EC 2.7.1.4; FRUCTOKINASE-RXN)
   enzyme: fructokinase, encoded by ITC1587_BCHR10_G30132, ITC1587_BCHR10_G30364, ITC1587_BCHRUN_RANDOM_G34537, ITC1587_BCHR6_G15889, ITC1587_BCHR6_G16431, ITC1587_BCHR3_G06919, ITC1587_BCHR11_G32507, ITC1587_BCHR3_G07457, ITC1587_BCHR11_G32729, ITC1587_BCHR11_G33750, ITC1587_BCHR4_G10010, ITC1587_BCHR8_G22293, ITC1587_BCHR5_G12182
   follows step 1

Genes (32): ITC1587_BCHR9_G27413, ITC1587_BCHR2_G05041, ITC1587_BCHR10_G30544, ITC1587_BCHR3_G05330, ITC1587_BCHR6_G15573, ITC1587_BCHR6_G15749, ITC1587_BCHR3_G05902, ITC1587_BCHR3_G06540, ITC1587_BCHR7_G20794, ITC1587_BCHR8_G24007, ITC1587_BCHR2_G03705, ITC1587_BCHR10_G29937, ITC1587_BCHR11_G31733, ITC1587_BCHR8_G23675, ITC1587_BCHR8_G24756, ITC1587_BCHR9_G26327, ITC1587_BCHR10_G31090, ITC1587_BCHR10_G31416, ITC1587_BCHR7_G19285, ITC1587_BCHR10_G30132, ITC1587_BCHR10_G30364, ITC1587_BCHRUN_RANDOM_G34537, ITC1587_BCHR6_G15889, ITC1587_BCHR6_G16431, ITC1587_BCHR3_G06919, ITC1587_BCHR11_G32507, ITC1587_BCHR3_G07457, ITC1587_BCHR11_G32729, ITC1587_BCHR11_G33750, ITC1587_BCHR4_G10010, ITC1587_BCHR8_G22293, ITC1587_BCHR5_G12182
